L-proline degradation into L-glutamate in Geodermatophilus africanus

Class: Amino-acid degradation. Proteins placed by automatic annotation (unreviewed entries).

Sub-pathway: L-glutamate from L-proline
Step 1 of 2: proline dehydrogenase (EC 1.5.5.2). Genes: SAMN05660209_04011 (A0A1H3NLX2)
  L-proline + a quinone = (S)-1-pyrroline-5-carboxylate + a quinol + H(+) [RHEA:23784]
Step 2 of 2: L-glutamate gamma-semialdehyde dehydrogenase (EC 1.2.1.88). Genes: SAMN05660209_04012 (A0A1H3NLQ3)
  L-glutamate 5-semialdehyde + NAD(+) + H2O = L-glutamate + NADH + 2 H(+) [RHEA:30235]
